A KEGG organism pathway
Organism: Corynebacterium lizhenjunii (Prokaryotes > Bacteria > Actinomycetota > Corynebacterium)
Derived from the reference map by orthology, which does not show that the pathway is active here.

Reactions
  2-Hydroxy-2,4-pentadienoate => 4-Hydroxy-2-oxopentanoate. 2-Hydroxy-2,4-pentadienoate + H2O <=> 4-Hydroxy-2-oxopentanoate (R02601, EC 4.2.1.80). Catalysed by 2-keto-4-pentenoate hydratase: G7Y31_11650.
  4-Hydroxy-2-oxopentanoate => Pyruvate + Acetaldehyde. Acetaldehyde + Pyruvate <=> 4-Hydroxy-2-oxopentanoate (R00750, EC 4.1.3.39). Catalysed by 4-hydroxy 2-oxovalerate aldolase: dmpG (G7Y31_11640).
  Acetaldehyde <=> Acetyl-CoA. Acetaldehyde + CoA + NAD+ <=> Acetyl-CoA + NADH + H+ (R00228, EC 1.2.1.10). Catalysed by acetaldehyde dehydrogenase: G7Y31_11645.
  2-Hydroxy-5-methyl-cis,cis-muconic semialdehyde => 2-Hydroxy-cis-hex-2,4-dienoate. 2-Hydroxy-5-methyl-cis,cis-muconic semialdehyde + H2O <=> Formate + 2-Hydroxy-cis-hex-2,4-dienoate (R05865, EC 3.7.1.9). Catalysed by 2-hydroxymuconate-semialdehyde hydrolase: G7Y31_11625.

This pathway is Xylene degradation - Corynebacterium lizhenjunii.
KEGG pathway cliz00622
Class: Metabolism > Xenobiotics biodegradation and metabolism
